L-histidine degradation into L-glutamate in Mycoplana azooxidifex

Class: Amino-acid degradation. Proteins placed by automatic annotation (unreviewed entries).

Sub-pathway: N-formimidoyl-L-glutamate from L-histidine
Step 1 of 3: histidine ammonia-lyase (EC 4.3.1.3). Genes: hutH (GGQ64_003329, A0A7W6D7E9)
  L-histidine = trans-urocanate + NH4(+) [RHEA:21232]
Step 2 of 3: urocanate hydratase (EC 4.2.1.49). Genes: GGQ64_000588 (A0A7W6D3I4), hutU (GGQ64_003332, A0A7W6DE49)
  4-imidazolone-5-propanoate = trans-urocanate + H2O [RHEA:13101]
Step 3 of 3: imidazolonepropionase (EC 3.5.2.7). Genes: hutI (GGQ64_003328, A0A7W6D8X8)
  4-imidazolone-5-propanoate + H2O = N-formimidoyl-L-glutamate [RHEA:23660]
